Organism: Cyprinus carpio carpio. Proteins placed by automatic annotation (unreviewed entries).

Member: L-serine-phosphatidylethanolamine phosphatidyltransferase (EC 2.7.8.29). Genes: ENSCCRG00000039158.2 (A0A8C1E0R3), ENSCCRG00000037794.2 (A0A8C1E450), ENSCCRG00000022354.2 (A0A8C1HDF7)
  a 1,2-diacyl-sn-glycero-3-phosphoethanolamine + L-serine = a 1,2-diacyl-sn-glycero-3-phospho-L-serine + ethanolamine [RHEA:27606]
Member: L-serine-phosphatidylethanolamine phosphatidyltransferase (EC 2.7.8.29). Genes: ENSCCRG00000010699.2 (A0A8C1AJV6)
  a 1,2-diacyl-sn-glycero-3-phosphoethanolamine + L-serine = a 1,2-diacyl-sn-glycero-3-phospho-L-serine + ethanolamine [RHEA:27606]
  1-octadecanoyl-2-(9Z-octadecenoyl)-sn-glycero-3-phosphoethanolamine + L-serine = 1-octadecanoyl-2-(9Z-octadecenoyl)-sn-glycero-3-phospho-L-serine + ethanolamine [RHEA:40795]
  1-hexadecanoyl-2-(9Z-octadecenoyl)-sn-glycero-3-phosphoethanolamine + L-serine = 1-hexadecanoyl-2-(9Z-octadecenoyl)-sn-glycero-3-phospho-L-serine + ethanolamine [RHEA:41484]
  1-octadecanoyl-2-(5Z,8Z,11Z,14Z)-eicosatetraenoyl-sn-glycero-3-phosphoethanolamine + L-serine = 1-octadecanoyl-2-(5Z,8Z,11Z,14Z)-eicosatetraenoyl-sn-glycero-3-phosphoserine + ethanolamine [RHEA:41500]
  1-(1Z-octadecenyl)-2-(9Z-octadecenoyl)-sn-glycero-3-phosphoethanolamine + L-serine = 1-(1Z-octadecenyl)-2-(9Z-octadecenoyl)-sn-glycero-3-phospho-L-serine + ethanolamine [RHEA:41600]
  1-octadecanoyl-2-(4Z,7Z,10Z,13Z,16Z,19Z-docosahexaenoyl)-sn-glycero-3-phosphoethanolamine + L-serine = 1-octadecanoyl-2-(4Z,7Z,10Z,13Z,16Z,19Z-docosahexaenoyl)-sn-glycero-3-phosphoserine + ethanolamine [RHEA:41492]
  1-(1Z-octadecenyl)-2-(4Z,7Z,10Z,13Z,16Z,19Z-docosahexaenoyl)-sn-glycero-3-phosphoethanolamine + L-serine = 1-(1Z-octadecenyl)-2-(4Z,7Z,10Z,13Z,16Z,19Z-docosahexaenoyl)-sn-glycero-3-phospho-L-serine + ethanolamine [RHEA:41496]
  1-hexadecanoyl-2-(4Z,7Z,10Z,13Z,16Z,19Z-docosahexaenoyl)-sn-glycero-3-phosphoethanolamine + L-serine = 1-hexadecanoyl-2-(4Z,7Z,10Z,13Z,16Z,19Z-docosahexaenoyl)-sn-glycero-3-phosphoserine + ethanolamine [RHEA:41488]
  1-(1Z-octadecenyl)-2-(5Z,8Z,11Z,14Z- eicosatetraenoyl)-sn-glycero-3-phosphoethanolamine + L-serine = 1-(1Z-octadecenyl)-2-(5Z,8Z,11Z,14Z-eicosatetraenoyl)-sn-glycero-3-phospho-L-serine + ethanolamine [RHEA:41604]
Member: L-serine-phosphatidylethanolamine phosphatidyltransferase (EC 2.7.8.29). Genes: ENSCCRG00000010699.2 (A0A8C1H2M0)
  a 1,2-diacyl-sn-glycero-3-phosphoethanolamine + L-serine = a 1,2-diacyl-sn-glycero-3-phospho-L-serine + ethanolamine [RHEA:27606]
  1-octadecanoyl-2-(4Z,7Z,10Z,13Z,16Z,19Z-docosahexaenoyl)-sn-glycero-3-phosphoethanolamine + L-serine = 1-octadecanoyl-2-(4Z,7Z,10Z,13Z,16Z,19Z-docosahexaenoyl)-sn-glycero-3-phosphoserine + ethanolamine [RHEA:41492]
  1-hexadecanoyl-2-(4Z,7Z,10Z,13Z,16Z,19Z-docosahexaenoyl)-sn-glycero-3-phosphoethanolamine + L-serine = 1-hexadecanoyl-2-(4Z,7Z,10Z,13Z,16Z,19Z-docosahexaenoyl)-sn-glycero-3-phosphoserine + ethanolamine [RHEA:41488]
  1-octadecanoyl-2-(5Z,8Z,11Z,14Z)-eicosatetraenoyl-sn-glycero-3-phosphoethanolamine + L-serine = 1-octadecanoyl-2-(5Z,8Z,11Z,14Z)-eicosatetraenoyl-sn-glycero-3-phosphoserine + ethanolamine [RHEA:41500]
  1-octadecanoyl-2-(9Z-octadecenoyl)-sn-glycero-3-phosphoethanolamine + L-serine = 1-octadecanoyl-2-(9Z-octadecenoyl)-sn-glycero-3-phospho-L-serine + ethanolamine [RHEA:40795]
  1-(1Z-octadecenyl)-2-(5Z,8Z,11Z,14Z- eicosatetraenoyl)-sn-glycero-3-phosphoethanolamine + L-serine = 1-(1Z-octadecenyl)-2-(5Z,8Z,11Z,14Z-eicosatetraenoyl)-sn-glycero-3-phospho-L-serine + ethanolamine [RHEA:41604]
  1-(1Z-octadecenyl)-2-(4Z,7Z,10Z,13Z,16Z,19Z-docosahexaenoyl)-sn-glycero-3-phosphoethanolamine + L-serine = 1-(1Z-octadecenyl)-2-(4Z,7Z,10Z,13Z,16Z,19Z-docosahexaenoyl)-sn-glycero-3-phospho-L-serine + ethanolamine [RHEA:41496]
  1-(1Z-octadecenyl)-2-(9Z-octadecenoyl)-sn-glycero-3-phosphoethanolamine + L-serine = 1-(1Z-octadecenyl)-2-(9Z-octadecenoyl)-sn-glycero-3-phospho-L-serine + ethanolamine [RHEA:41600]
  1-hexadecanoyl-2-(9Z-octadecenoyl)-sn-glycero-3-phosphoethanolamine + L-serine = 1-hexadecanoyl-2-(9Z-octadecenoyl)-sn-glycero-3-phospho-L-serine + ethanolamine [RHEA:41484]
Member: L-serine-phosphatidylethanolamine phosphatidyltransferase (EC 2.7.8.29). Genes: ENSCCRG00000070588.1 (A0A8C1ALI1)
  a 1,2-diacyl-sn-glycero-3-phosphoethanolamine + L-serine = a 1,2-diacyl-sn-glycero-3-phospho-L-serine + ethanolamine [RHEA:27606]
  1-octadecanoyl-2-(4Z,7Z,10Z,13Z,16Z,19Z-docosahexaenoyl)-sn-glycero-3-phosphoethanolamine + L-serine = 1-octadecanoyl-2-(4Z,7Z,10Z,13Z,16Z,19Z-docosahexaenoyl)-sn-glycero-3-phosphoserine + ethanolamine [RHEA:41492]
  1-(1Z-octadecenyl)-2-(4Z,7Z,10Z,13Z,16Z,19Z-docosahexaenoyl)-sn-glycero-3-phosphoethanolamine + L-serine = 1-(1Z-octadecenyl)-2-(4Z,7Z,10Z,13Z,16Z,19Z-docosahexaenoyl)-sn-glycero-3-phospho-L-serine + ethanolamine [RHEA:41496]
  1-(1Z-octadecenyl)-2-(5Z,8Z,11Z,14Z- eicosatetraenoyl)-sn-glycero-3-phosphoethanolamine + L-serine = 1-(1Z-octadecenyl)-2-(5Z,8Z,11Z,14Z-eicosatetraenoyl)-sn-glycero-3-phospho-L-serine + ethanolamine [RHEA:41604]
  1-hexadecanoyl-2-(4Z,7Z,10Z,13Z,16Z,19Z-docosahexaenoyl)-sn-glycero-3-phosphoethanolamine + L-serine = 1-hexadecanoyl-2-(4Z,7Z,10Z,13Z,16Z,19Z-docosahexaenoyl)-sn-glycero-3-phosphoserine + ethanolamine [RHEA:41488]
  1-octadecanoyl-2-(9Z-octadecenoyl)-sn-glycero-3-phosphoethanolamine + L-serine = 1-octadecanoyl-2-(9Z-octadecenoyl)-sn-glycero-3-phospho-L-serine + ethanolamine [RHEA:40795]
  1-(1Z-octadecenyl)-2-(9Z-octadecenoyl)-sn-glycero-3-phosphoethanolamine + L-serine = 1-(1Z-octadecenyl)-2-(9Z-octadecenoyl)-sn-glycero-3-phospho-L-serine + ethanolamine [RHEA:41600]
  1-hexadecanoyl-2-(9Z-octadecenoyl)-sn-glycero-3-phosphoethanolamine + L-serine = 1-hexadecanoyl-2-(9Z-octadecenoyl)-sn-glycero-3-phospho-L-serine + ethanolamine [RHEA:41484]
  1-octadecanoyl-2-(5Z,8Z,11Z,14Z)-eicosatetraenoyl-sn-glycero-3-phosphoethanolamine + L-serine = 1-octadecanoyl-2-(5Z,8Z,11Z,14Z)-eicosatetraenoyl-sn-glycero-3-phosphoserine + ethanolamine [RHEA:41500]
Member: L-serine-phosphatidylethanolamine phosphatidyltransferase (EC 2.7.8.29). Genes: ENSCCRG00000070588.1 (A0A8C1AKL2)
  a 1,2-diacyl-sn-glycero-3-phosphoethanolamine + L-serine = a 1,2-diacyl-sn-glycero-3-phospho-L-serine + ethanolamine [RHEA:27606]
  1-octadecanoyl-2-(4Z,7Z,10Z,13Z,16Z,19Z-docosahexaenoyl)-sn-glycero-3-phosphoethanolamine + L-serine = 1-octadecanoyl-2-(4Z,7Z,10Z,13Z,16Z,19Z-docosahexaenoyl)-sn-glycero-3-phosphoserine + ethanolamine [RHEA:41492]
  1-(1Z-octadecenyl)-2-(9Z-octadecenoyl)-sn-glycero-3-phosphoethanolamine + L-serine = 1-(1Z-octadecenyl)-2-(9Z-octadecenoyl)-sn-glycero-3-phospho-L-serine + ethanolamine [RHEA:41600]
  1-octadecanoyl-2-(9Z-octadecenoyl)-sn-glycero-3-phosphoethanolamine + L-serine = 1-octadecanoyl-2-(9Z-octadecenoyl)-sn-glycero-3-phospho-L-serine + ethanolamine [RHEA:40795]
  1-hexadecanoyl-2-(9Z-octadecenoyl)-sn-glycero-3-phosphoethanolamine + L-serine = 1-hexadecanoyl-2-(9Z-octadecenoyl)-sn-glycero-3-phospho-L-serine + ethanolamine [RHEA:41484]
  1-octadecanoyl-2-(5Z,8Z,11Z,14Z)-eicosatetraenoyl-sn-glycero-3-phosphoethanolamine + L-serine = 1-octadecanoyl-2-(5Z,8Z,11Z,14Z)-eicosatetraenoyl-sn-glycero-3-phosphoserine + ethanolamine [RHEA:41500]
  1-(1Z-octadecenyl)-2-(4Z,7Z,10Z,13Z,16Z,19Z-docosahexaenoyl)-sn-glycero-3-phosphoethanolamine + L-serine = 1-(1Z-octadecenyl)-2-(4Z,7Z,10Z,13Z,16Z,19Z-docosahexaenoyl)-sn-glycero-3-phospho-L-serine + ethanolamine [RHEA:41496]
  1-(1Z-octadecenyl)-2-(5Z,8Z,11Z,14Z- eicosatetraenoyl)-sn-glycero-3-phosphoethanolamine + L-serine = 1-(1Z-octadecenyl)-2-(5Z,8Z,11Z,14Z-eicosatetraenoyl)-sn-glycero-3-phospho-L-serine + ethanolamine [RHEA:41604]
  1-hexadecanoyl-2-(4Z,7Z,10Z,13Z,16Z,19Z-docosahexaenoyl)-sn-glycero-3-phosphoethanolamine + L-serine = 1-hexadecanoyl-2-(4Z,7Z,10Z,13Z,16Z,19Z-docosahexaenoyl)-sn-glycero-3-phosphoserine + ethanolamine [RHEA:41488]
Member: L-serine-phosphatidylethanolamine phosphatidyltransferase (EC 2.7.8.29). Genes: ENSCCRG00000070588.1 (A0A8C1ALH1)
  a 1,2-diacyl-sn-glycero-3-phosphoethanolamine + L-serine = a 1,2-diacyl-sn-glycero-3-phospho-L-serine + ethanolamine [RHEA:27606]
  1-(1Z-octadecenyl)-2-(4Z,7Z,10Z,13Z,16Z,19Z-docosahexaenoyl)-sn-glycero-3-phosphoethanolamine + L-serine = 1-(1Z-octadecenyl)-2-(4Z,7Z,10Z,13Z,16Z,19Z-docosahexaenoyl)-sn-glycero-3-phospho-L-serine + ethanolamine [RHEA:41496]
  1-octadecanoyl-2-(9Z-octadecenoyl)-sn-glycero-3-phosphoethanolamine + L-serine = 1-octadecanoyl-2-(9Z-octadecenoyl)-sn-glycero-3-phospho-L-serine + ethanolamine [RHEA:40795]
  1-(1Z-octadecenyl)-2-(9Z-octadecenoyl)-sn-glycero-3-phosphoethanolamine + L-serine = 1-(1Z-octadecenyl)-2-(9Z-octadecenoyl)-sn-glycero-3-phospho-L-serine + ethanolamine [RHEA:41600]
  1-hexadecanoyl-2-(9Z-octadecenoyl)-sn-glycero-3-phosphoethanolamine + L-serine = 1-hexadecanoyl-2-(9Z-octadecenoyl)-sn-glycero-3-phospho-L-serine + ethanolamine [RHEA:41484]
  1-hexadecanoyl-2-(4Z,7Z,10Z,13Z,16Z,19Z-docosahexaenoyl)-sn-glycero-3-phosphoethanolamine + L-serine = 1-hexadecanoyl-2-(4Z,7Z,10Z,13Z,16Z,19Z-docosahexaenoyl)-sn-glycero-3-phosphoserine + ethanolamine [RHEA:41488]
  1-(1Z-octadecenyl)-2-(5Z,8Z,11Z,14Z- eicosatetraenoyl)-sn-glycero-3-phosphoethanolamine + L-serine = 1-(1Z-octadecenyl)-2-(5Z,8Z,11Z,14Z-eicosatetraenoyl)-sn-glycero-3-phospho-L-serine + ethanolamine [RHEA:41604]
  1-octadecanoyl-2-(4Z,7Z,10Z,13Z,16Z,19Z-docosahexaenoyl)-sn-glycero-3-phosphoethanolamine + L-serine = 1-octadecanoyl-2-(4Z,7Z,10Z,13Z,16Z,19Z-docosahexaenoyl)-sn-glycero-3-phosphoserine + ethanolamine [RHEA:41492]
  1-octadecanoyl-2-(5Z,8Z,11Z,14Z)-eicosatetraenoyl-sn-glycero-3-phosphoethanolamine + L-serine = 1-octadecanoyl-2-(5Z,8Z,11Z,14Z)-eicosatetraenoyl-sn-glycero-3-phosphoserine + ethanolamine [RHEA:41500]
Member: L-serine-phosphatidylethanolamine phosphatidyltransferase (EC 2.7.8.29). Genes: ENSCCRG00000010699.2 (A0A8C1AK47)
  a 1,2-diacyl-sn-glycero-3-phosphoethanolamine + L-serine = a 1,2-diacyl-sn-glycero-3-phospho-L-serine + ethanolamine [RHEA:27606]
  1-(1Z-octadecenyl)-2-(5Z,8Z,11Z,14Z- eicosatetraenoyl)-sn-glycero-3-phosphoethanolamine + L-serine = 1-(1Z-octadecenyl)-2-(5Z,8Z,11Z,14Z-eicosatetraenoyl)-sn-glycero-3-phospho-L-serine + ethanolamine [RHEA:41604]
  1-octadecanoyl-2-(9Z-octadecenoyl)-sn-glycero-3-phosphoethanolamine + L-serine = 1-octadecanoyl-2-(9Z-octadecenoyl)-sn-glycero-3-phospho-L-serine + ethanolamine [RHEA:40795]
  1-hexadecanoyl-2-(4Z,7Z,10Z,13Z,16Z,19Z-docosahexaenoyl)-sn-glycero-3-phosphoethanolamine + L-serine = 1-hexadecanoyl-2-(4Z,7Z,10Z,13Z,16Z,19Z-docosahexaenoyl)-sn-glycero-3-phosphoserine + ethanolamine [RHEA:41488]
  1-octadecanoyl-2-(4Z,7Z,10Z,13Z,16Z,19Z-docosahexaenoyl)-sn-glycero-3-phosphoethanolamine + L-serine = 1-octadecanoyl-2-(4Z,7Z,10Z,13Z,16Z,19Z-docosahexaenoyl)-sn-glycero-3-phosphoserine + ethanolamine [RHEA:41492]
  1-(1Z-octadecenyl)-2-(9Z-octadecenoyl)-sn-glycero-3-phosphoethanolamine + L-serine = 1-(1Z-octadecenyl)-2-(9Z-octadecenoyl)-sn-glycero-3-phospho-L-serine + ethanolamine [RHEA:41600]
  1-(1Z-octadecenyl)-2-(4Z,7Z,10Z,13Z,16Z,19Z-docosahexaenoyl)-sn-glycero-3-phosphoethanolamine + L-serine = 1-(1Z-octadecenyl)-2-(4Z,7Z,10Z,13Z,16Z,19Z-docosahexaenoyl)-sn-glycero-3-phospho-L-serine + ethanolamine [RHEA:41496]
  1-octadecanoyl-2-(5Z,8Z,11Z,14Z)-eicosatetraenoyl-sn-glycero-3-phosphoethanolamine + L-serine = 1-octadecanoyl-2-(5Z,8Z,11Z,14Z)-eicosatetraenoyl-sn-glycero-3-phosphoserine + ethanolamine [RHEA:41500]
  1-hexadecanoyl-2-(9Z-octadecenoyl)-sn-glycero-3-phosphoethanolamine + L-serine = 1-hexadecanoyl-2-(9Z-octadecenoyl)-sn-glycero-3-phospho-L-serine + ethanolamine [RHEA:41484]
Member: L-serine-phosphatidylethanolamine phosphatidyltransferase (EC 2.7.8.29). Genes: ENSCCRG00000010699.2 (A0A8C1AKS0)
  a 1,2-diacyl-sn-glycero-3-phosphoethanolamine + L-serine = a 1,2-diacyl-sn-glycero-3-phospho-L-serine + ethanolamine [RHEA:27606]
  1-(1Z-octadecenyl)-2-(5Z,8Z,11Z,14Z- eicosatetraenoyl)-sn-glycero-3-phosphoethanolamine + L-serine = 1-(1Z-octadecenyl)-2-(5Z,8Z,11Z,14Z-eicosatetraenoyl)-sn-glycero-3-phospho-L-serine + ethanolamine [RHEA:41604]
  1-octadecanoyl-2-(4Z,7Z,10Z,13Z,16Z,19Z-docosahexaenoyl)-sn-glycero-3-phosphoethanolamine + L-serine = 1-octadecanoyl-2-(4Z,7Z,10Z,13Z,16Z,19Z-docosahexaenoyl)-sn-glycero-3-phosphoserine + ethanolamine [RHEA:41492]
  1-hexadecanoyl-2-(4Z,7Z,10Z,13Z,16Z,19Z-docosahexaenoyl)-sn-glycero-3-phosphoethanolamine + L-serine = 1-hexadecanoyl-2-(4Z,7Z,10Z,13Z,16Z,19Z-docosahexaenoyl)-sn-glycero-3-phosphoserine + ethanolamine [RHEA:41488]
  1-hexadecanoyl-2-(9Z-octadecenoyl)-sn-glycero-3-phosphoethanolamine + L-serine = 1-hexadecanoyl-2-(9Z-octadecenoyl)-sn-glycero-3-phospho-L-serine + ethanolamine [RHEA:41484]
  1-octadecanoyl-2-(5Z,8Z,11Z,14Z)-eicosatetraenoyl-sn-glycero-3-phosphoethanolamine + L-serine = 1-octadecanoyl-2-(5Z,8Z,11Z,14Z)-eicosatetraenoyl-sn-glycero-3-phosphoserine + ethanolamine [RHEA:41500]
  1-(1Z-octadecenyl)-2-(4Z,7Z,10Z,13Z,16Z,19Z-docosahexaenoyl)-sn-glycero-3-phosphoethanolamine + L-serine = 1-(1Z-octadecenyl)-2-(4Z,7Z,10Z,13Z,16Z,19Z-docosahexaenoyl)-sn-glycero-3-phospho-L-serine + ethanolamine [RHEA:41496]
  1-(1Z-octadecenyl)-2-(9Z-octadecenoyl)-sn-glycero-3-phosphoethanolamine + L-serine = 1-(1Z-octadecenyl)-2-(9Z-octadecenoyl)-sn-glycero-3-phospho-L-serine + ethanolamine [RHEA:41600]
  1-octadecanoyl-2-(9Z-octadecenoyl)-sn-glycero-3-phosphoethanolamine + L-serine = 1-octadecanoyl-2-(9Z-octadecenoyl)-sn-glycero-3-phospho-L-serine + ethanolamine [RHEA:40795]

Pathway: phosphatidylserine biosynthesis (phospholipid metabolism) in Cyprinus carpio carpio.
